# beta-Lactam resistance - Flagellimonas marinaquae
KEGG pathway maqi01501
Organism: Flagellimonas marinaquae (Prokaryotes > Bacteria > Bacteroidota > Flagellimonas)
Genes are placed on KEGG's reference pathway by orthology. The organism may not use every step.
Class: Human Diseases > Drug resistance: antimicrobial

The beta-lactam antibiotics are the most widely used group of antibiotics, which exert their effect by interfering with the structural crosslinking of peptidoglycans in bacterial cell walls. Over the past decades, a rapid increase in the number of beta-lactam-resistant clinical isolates is observed. Bacterial resistance to beta-lactam antibiotics can be achieved by any of the following strategies: producing inactivating enzymes called beta-lactamases, altering the beta-lactam targets of penicillin-binding proteins (PBPs), reducing transport of beta-lactams into the periplasmic space via changes in porins, and using the mechanisms for exclusion of beta-lactams by way of efflux pumps. Resistance may result from intrinsic properties of organisms, through gene mutations, and through plasmid- and transposon-specified genes.

## Interactions and regulation (reference wiring, genes placed by orthology)
* Key: -> activation, -| inhibition, => induced expression, =| repressed expression, --- binding, -+- dissociation, ..> indirect effect, -/- lost interaction, ... state change.
* LDL77_16990 [nagZ] -| LDL77_11205 [blaI]/LDL77_11290 [blaI]/LDL77_03920 [blaI] (indirect effect)
* LDL77_11205 [blaI]/LDL77_11290 [blaI]/LDL77_03920 [blaI] =| LDL77_10345 [penP]
* LDL77_10345 [penP] -| beta-Lactam antibiotics
* beta-Lactam antibiotics -| LDL77_09370 [mrcA]; LDL77_06250 [mrdA]; LDL77_12665 [ftsI]; the complex of LDL77_04675 [acrB] + LDL77_00380 [acrA] group (LDL77_00380 [acrA], LDL77_02645 [acrA], LDL77_02710 [acrA], LDL77_04670 [acrA], LDL77_07860 [acrA]) + LDL77_04680 [tolC] group (LDL77_04680 [tolC], LDL77_06075 [tolC], LDL77_12000 [tolC], LDL77_08250 [tolC], LDL77_14750 [tolC], LDL77_16385 [oprM], LDL77_00370 [oprM])
* beta-Lactam antibiotics -> LDL77_02815 [ampG] (indirect effect)
* beta-Lactam antibiotics -> LDL77_03925 [blaR1]/LDL77_11210 [blaR1]/LDL77_11285 [blaR1]
* LDL77_03925 [blaR1]/LDL77_11210 [blaR1]/LDL77_11285 [blaR1] -| LDL77_11205 [blaI]/LDL77_11290 [blaI]/LDL77_03920 [blaI]
* LDL77_02815 [ampG] -> LDL77_16990 [nagZ] (indirect effect)

## Genes
* LDL77_02815: MFS transporter [K08218]
* LDL77_16990: serine hydrolase [K01207; EC 3.2.1.52]
* LDL77_03925: TonB-dependent receptor plug domain-containing protein [K02172]
* LDL77_11210: M56 family metallopeptidase [K02172]
* LDL77_11285: M56 family metallopeptidase [K02172]
* LDL77_11205: BlaI/MecI/CopY family transcriptional regulator [K02171]
* LDL77_11290: BlaI/MecI/CopY family transcriptional regulator [K02171]
* LDL77_03920: BlaI/MecI/CopY family transcriptional regulator [K02171]
* LDL77_10345: class A beta-lactamase-related serine hydrolase [K17836; EC 3.5.2.6]
* LDL77_00380: efflux RND transporter periplasmic adaptor subunit [K03585]
* LDL77_02645: efflux RND transporter periplasmic adaptor subunit [K03585]
* LDL77_02710: efflux RND transporter periplasmic adaptor subunit [K03585]
* LDL77_04670: efflux RND transporter periplasmic adaptor subunit [K03585]
* LDL77_07860: efflux RND transporter periplasmic adaptor subunit [K03585]
* LDL77_04675: efflux RND transporter permease subunit [K18138]
* LDL77_16385: TolC family protein [K18139]
* LDL77_00370: TolC family protein [K18139]
* LDL77_04680: TolC family protein [K12340]
* LDL77_06075: TolC family protein [K12340]
* LDL77_12000: TolC family protein [K12340]
* LDL77_08250: TolC family protein [K12340]
* LDL77_14750: TolC family protein [K12340]
* LDL77_09370: penicillin-binding protein [K05366; EC 2.4.99.28, 3.4.16.4]
* LDL77_06250: penicillin-binding protein 2 [K05515; EC 3.4.16.4]
* LDL77_12665: transpeptidase family protein [K03587; EC 3.4.16.4]

## Modules complete in this genome
* beta-Lactam resistance, Bla system (M00627)
